Protein lipoylation via endogenous pathway in Beutenbergia cavernae DSM 12333

Class: Protein modification. Proteins placed by automatic annotation (unreviewed entries).

Sub-pathway: protein N(6)-(lipoyl)lysine from octanoyl-[acyl-carrier-protein]
Step 1 of 2: lipoyl(octanoyl) transferase (EC 2.3.1.181). Genes: lipB (Bcav_1859, C5C4Y7)
  octanoyl-[ACP] + L-lysyl-[protein] = N(6)-octanoyl-L-lysyl-[protein] + holo-[ACP] + H(+) [RHEA:17665]
